Organism: Altericroceibacterium indicum. Proteins placed by automatic annotation (unreviewed entries).

Sub-pathway: glutaryl-CoA from L-lysine
Step 6 of 6: dihydrolipoyllysine-residue succinyltransferase (EC 2.3.1.61). Genes: odhB (GRI39_07610, A0A845AFI2)
  N(6)-[(R)-dihydrolipoyl]-L-lysyl-[protein] + succinyl-CoA = N(6)-[(R)-S(8)-succinyldihydrolipoyl]-L-lysyl-[protein] + CoA [RHEA:15213]

Pathway: L-lysine degradation via saccharopine pathway (amino-acid degradation) in Altericroceibacterium indicum.
